Dafachronic acid biosynthesis in Eolophus roseicapilla

Class: Steroid hormone biosynthesis. Proteins placed by automatic annotation (unreviewed entries).

Member: cholesterol 7-desaturase (EC 1.14.19.21). Genes: Daf36 (EOLROS_R12379, A0A851XRC6)
  cholesterol + NADH + O2 + H(+) = 7-dehydrocholesterol + NAD(+) + 2 H2O [RHEA:51644]
  cholesterol + NADPH + O2 + H(+) = 7-dehydrocholesterol + NADP(+) + 2 H2O [RHEA:45024]
